GMP biosynthesis in Jeotgalibaca arthritidis

Class: Purine metabolism. Proteins placed by automatic annotation (unreviewed entries).

Sub-pathway: GMP from XMP (L-Gln route)
Step 1 of 1: GMP synthase (glutamine-hydrolyzing) (EC 6.3.5.2). Genes: guaA (G7057_01410, A0A6G7K7N9)
  XMP + L-glutamine + ATP + H2O = GMP + L-glutamate + AMP + diphosphate + 2 H(+) [RHEA:11680]
